# Phytohormone action > ethylene > perception and signal transduction > receptor protein (ETR/ERS)

Organism: Glycine max
Source: MapMan bin assignment (MapMan store resource 533)

Genes assigned to this bin (11):
LOC100805023, LOC100794417, ETR2, glyma.19g249100, LOC100795799, LOC100787425, EIN4, LOC100811462, LOC100795340, LOC100802948, LOC100802569

Identifier: 11.5.2.1
Parent bin: Phytohormone action > ethylene > perception and signal transduction
